# Peroxisome - Pseudomonadaceae bacterium T75
KEGG pathway pbau04146
Organism: Pseudomonadaceae bacterium T75 (Prokaryotes > Bacteria > other Gammaproteobacteria > unclassified Pseudomonadaceae)
The steps and any description are KEGG's general ones. This genome's genes are matched to them by orthology.
Class: Cellular Processes > Transport and catabolism

[Genes]
fadD1 (OS670_07325): long-chain-fatty-acid--CoA ligase FadD1 [K01897; EC 6.2.1.3]
fadD2 (OS670_07330): long-chain-fatty-acid--CoA ligase FadD2 [K01897; EC 6.2.1.3]
nudC (OS670_03330): NAD(+) diphosphatase [K03426; EC 3.6.1.22]
icd (OS670_04660): NADP-dependent isocitrate dehydrogenase [K00031; EC 1.1.1.42]
OS670_04665: NADP-dependent isocitrate dehydrogenase [K00031; EC 1.1.1.42]
OS670_03090: hydroxymethylglutaryl-CoA lyase [K01640; EC 4.1.3.4]
OS670_05740: hydroxymethylglutaryl-CoA lyase [K01640; EC 4.1.3.4]
OS670_12850: catalase [K03781; EC 1.11.1.6]
katE (OS670_13625): catalase HPII [K03781; EC 1.11.1.6]
OS670_15615: catalase [K03781; EC 1.11.1.6]
OS670_16030: catalase [K03781; EC 1.11.1.6]
sodC (OS670_06510): superoxide dismutase [Cu-Zn] SodC [K04565; EC 1.15.1.1]
OS670_18075: superoxide dismutase [Fe] [K04564; EC 1.15.1.1]
